Inositol phosphate metabolism - Adhaeribacter swui
KEGG pathway aswu00562
Organism: Adhaeribacter swui (Prokaryotes > Bacteria > Bacteroidota > Adhaeribacter)
Projected from a reference pathway through KEGG orthologs, so not all of it need apply to this organism.
Class: Metabolism > Carbohydrate metabolism

[Reactions]
  1D-myo-Inositol 3-phosphate => myo-Inositol. 1D-myo-Inositol 3-phosphate + H2O <=> myo-Inositol + Orthophosphate (R01187, EC 3.1.3.25). Catalysed by myo-inositol-1(or 4)-monophosphatase: HUW51_08245.
  1-Phosphatidyl-D-myo-inositol => Inositol 1-phosphate. 1-Phosphatidyl-D-myo-inositol + H2O <=> Inositol 1-phosphate + 1,2-Diacyl-sn-glycerol (R03332, EC 3.1.4.3). Catalysed by phospholipase C: HUW51_05755.
  Inositol 1-phosphate => myo-Inositol. Inositol 1-phosphate + H2O <=> myo-Inositol + Orthophosphate (R01185, EC 3.1.3.25). Catalysed by myo-inositol-1(or 4)-monophosphatase: HUW51_08245.
  2,4,6/3,5-Pentahydroxycyclohexanone <=> 3D-3,5/4-Trihydroxycyclohexane-1,2-dione. 2,4,6/3,5-Pentahydroxycyclohexanone <=> 3D-3,5/4-Trihydroxycyclohexane-1,2-dione + H2O (R02782, EC 4.2.1.44). Catalysed by inosose dehydratase: HUW51_06960.
  Glycerone phosphate => D-Glyceraldehyde 3-phosphate. D-Glyceraldehyde 3-phosphate <=> Glycerone phosphate (R01015, EC 5.3.1.1). Catalysed by triosephosphate isomerase (TIM): HUW51_04505.
  myo-Inositol => D-Glucuronate. myo-Inositol + Oxygen <=> D-Glucuronate + H2O (R01184, EC 1.13.99.1). Catalysed by inositol oxygenase: HUW51_11815.
  myo-Inositol 4-phosphate => myo-Inositol. myo-Inositol 4-phosphate + H2O <=> myo-Inositol + Orthophosphate (R01186, EC 3.1.3.25). Catalysed by myo-inositol-1(or 4)-monophosphatase: HUW51_08245.
  Phytic acid => D-myo-Inositol 1,2,4,5,6-pentakisphosphate. Phytic acid + H2O <=> D-myo-Inositol 1,2,4,5,6-pentakisphosphate + Orthophosphate (R03371, EC 3.1.3.8). Catalysed by 3-phytase: HUW51_16395.
  D-Glucose 6-phosphate <=> 1D-myo-Inositol 3-phosphate (R07324, EC 5.5.1.4). Catalysed by myo-inositol-1-phosphate synthase: HUW51_03600.
  1-Keto-D-chiro-inositol <=> 2,4,6/3,5-Pentahydroxycyclohexanone (R09952, EC 5.3.99.11). Catalysed by 2-keto-myo-inositol isomerase: HUW51_04280.
